Acetyl-CoA biosynthesis in Pontibacter qinzhouensis

Class: Metabolic intermediate biosynthesis. Proteins placed by automatic annotation (unreviewed entries).

Sub-pathway: acetyl-CoA from acetate
Step 1 of 2: acetate kinase (EC 2.7.2.1). Genes: ackA (FVR03_23440, A0A5C8IIL8)
  acetate + ATP = acetyl phosphate + ADP [RHEA:11352]
Step 2 of 2: phosphate acetyltransferase (EC 2.3.1.8). Genes: FVR03_23445 (A0A5C8IJU5)
  acetyl-CoA + phosphate = acetyl phosphate + CoA [RHEA:19521]
